A KEGG organism pathway
Organism: Thermoanaerobacter wiegelii (Prokaryotes > Bacteria > Clostridia > Thermoanaerobacter)
Projected from a reference pathway through KEGG orthologs, so not all of it need apply to this organism.

## Reactions
- L-Glutamate <=> Ammonia + 2-Oxoglutarate. L-Glutamate + NAD+ + H2O <=> 2-Oxoglutarate + Ammonia + NADH + H+ (R00243, EC 1.4.1.2). Catalysed by glutamate dehydrogenase: Thewi_1299.
- L-Glutamate <=> Ammonia + 2-Oxoglutarate. L-Glutamate + NADP+ + H2O <=> 2-Oxoglutarate + Ammonia + NADPH + H+ (R00248, EC 1.4.1.13). Catalysed by glutamate synthase (NADPH) small chain: Thewi_0645, Thewi_1978, Thewi_2520.
- L-Glutamine + 2-Oxoglutarate => L-Glutamate. 2 L-Glutamate + NADP+ <=> L-Glutamine + 2-Oxoglutarate + NADPH + H+ (R00114, EC 1.4.1.13). Catalysed by glutamate synthase (NADPH) small chain: Thewi_0645, Thewi_1978, Thewi_2520.
- L-Glutamate => L-Glutamine. ATP + L-Glutamate + Ammonia <=> ADP + Orthophosphate + L-Glutamine (R00253, EC 6.3.1.2). Catalysed by glutamine synthetase: Thewi_0713, Thewi_0922.
- L-Glutamine => Ammonia + L-Glutamate. L-Glutamine + H2O <=> L-Glutamate + Ammonia (R00256, EC 3.5.1.2, 6.3.5.5). Catalysed by carbamoyl-phosphate synthase large subunit: Thewi_2508; carbamoyl-phosphate synthase small subunit: Thewi_2509; phosphoribosylformylglycinamidine synthase subunit PurQ / glutaminase: Thewi_0672.
- L-Glutamine => Carbamoyl phosphate. 2 ATP + L-Glutamine + HCO3- + H2O <=> 2 ADP + Orthophosphate + L-Glutamate + Carbamoyl phosphate (R00575, EC 6.3.5.5). Catalysed by carbamoyl-phosphate synthase large subunit: Thewi_2508; carbamoyl-phosphate synthase small subunit: Thewi_2509.
- L-Glutamine => D-Glucosamine 6-phosphate. L-Glutamine + D-Fructose 6-phosphate <=> L-Glutamate + D-Glucosamine 6-phosphate (R00768, EC 2.6.1.16). Catalysed by glutamine---fructose-6-phosphate transaminase (isomerizing): Thewi_0369, Thewi_2175.
- L-Glutamine => 5-Phosphoribosylamine. 5-Phosphoribosylamine + Diphosphate + L-Glutamate <=> L-Glutamine + 5-Phospho-alpha-D-ribose 1-diphosphate + H2O (R01072, EC 2.4.2.14). Catalysed by amidophosphoribosyltransferase: Thewi_0674.
- Pyruvate => L-Alanine. L-Alanine + NAD+ + H2O <=> Pyruvate + Ammonia + NADH + H+ (R00396, EC 1.4.1.1). Catalysed by alanine dehydrogenase: Thewi_0167, Thewi_0731.
- L-Aspartate <=> Oxaloacetate. L-Aspartate + 2-Oxoglutarate <=> Oxaloacetate + L-Glutamate (R00355, EC 2.6.1.1). Catalysed by aspartate aminotransferase: Thewi_1323.
- L-Asparagine => L-Aspartate. L-Asparagine + H2O <=> L-Aspartate + Ammonia (R00485, EC 3.5.1.1). Catalysed by L-asparaginase: Thewi_1051.
- L-Aspartate <=> L-Asparagine. ATP + L-Aspartate + L-Glutamine + H2O <=> AMP + Diphosphate + L-Asparagine + L-Glutamate (R00578, EC 6.3.5.4). Catalysed by asparagine synthase (glutamine-hydrolysing): Thewi_0579, Thewi_1014.
- L-Aspartate => N6-(1,2-Dicarboxyethyl)-AMP. GTP + IMP + L-Aspartate <=> GDP + Orthophosphate + N6-(1,2-Dicarboxyethyl)-AMP (R01135, EC 6.3.4.4). Catalysed by adenylosuccinate synthase: Thewi_2668.
- N6-(1,2-Dicarboxyethyl)-AMP => Fumarate. N6-(1,2-Dicarboxyethyl)-AMP <=> Fumarate + AMP (R01083, EC 4.3.2.2). Catalysed by adenylosuccinate lyase: Thewi_1322.
- L-Aspartate => N-Carbamoyl-L-aspartate. Carbamoyl phosphate + L-Aspartate <=> Orthophosphate + N-Carbamoyl-L-aspartate (R01397, EC 2.1.3.2). Catalysed by aspartate carbamoyltransferase catalytic subunit: Thewi_1485.
- L-Aspartate => N-(L-Arginino)succinate. ATP + L-Citrulline + L-Aspartate <=> AMP + Diphosphate + N-(L-Arginino)succinate (R01954, EC 6.3.4.5). Catalysed by argininosuccinate synthase: Thewi_2507.
- N-(L-Arginino)succinate => Fumarate. N-(L-Arginino)succinate <=> Fumarate + L-Arginine (R01086, EC 4.3.2.1). Catalysed by argininosuccinate lyase: Thewi_2506.

This pathway is Alanine, aspartate and glutamate metabolism - Thermoanaerobacter wiegelii.
KEGG pathway twi00250
Class: Metabolism > Amino acid metabolism
